Molybdopterin biosynthesis in Acidihalobacter yilgarnensis

Class: Cofactor biosynthesis. Proteins placed by automatic annotation (unreviewed entries).

Member: molybdopterin synthase (EC 2.8.1.12). Genes: BI364_00320 (A0A1D8IJK9)
  2 [molybdopterin-synthase sulfur-carrier protein]-C-terminal-Gly-aminoethanethioate + cyclic pyranopterin phosphate + H2O = molybdopterin + 2 [molybdopterin-synthase sulfur-carrier protein]-C-terminal Gly-Gly + 2 H(+) [RHEA:26333]
Member: molybdopterin molybdotransferase (EC 2.10.1.1). Genes: BI364_04170 (A0A1D8ILH0), BI364_06090 (A0A1D8ISX1)
  adenylyl-molybdopterin + molybdate = Mo-molybdopterin + AMP + H(+) [RHEA:35047]
Member: GTP 3',8-cyclase (EC 4.1.99.22). Genes: moaA (BI364_02435, A0A1D8IKM4)
  GTP + AH2 + S-adenosyl-L-methionine = (8S)-3',8-cyclo-7,8-dihydroguanosine 5'-triphosphate + 5'-deoxyadenosine + L-methionine + A + H(+) [RHEA:49576]
Member: cyclic pyranopterin monophosphate synthase (EC 4.6.1.17). Genes: moaC (BI364_00330, A0A1D8IJL8)
  (8S)-3',8-cyclo-7,8-dihydroguanosine 5'-triphosphate = cyclic pyranopterin phosphate + diphosphate [RHEA:49580]
Other members. Genes: BI364_00325 (A0A1D8IJW0), BI364_06285 (A0A1D8IMD0)
